Organism: Helianthus annuus
Source: MapMan bin assignment (PLAZA 5.0)

Regulatory factor (1):
HanXRQChr05g0141771

MapMan bin: Cell cycle organisation > germline development > central cell fertilization
Identifier: 13.7.3
Parent bin: Cell cycle organisation > germline development
Child terms with annotated genes: Cell cycle organisation > germline development > central cell fertilization > regulatory factor (GLAUCE) (1)
